S-adenosyl-L-methionine biosynthesis in Methylacidimicrobium tartarophylax

Class: Amino-acid biosynthesis. Proteins placed by automatic annotation (unreviewed entries).

Sub-pathway: S-adenosyl-L-methionine from L-methionine
Step 1 of 1: methionine adenosyltransferase (EC 2.5.1.6). Genes: metK (MAMT_00898, A0A5E6MAJ6)
  L-methionine + ATP + H2O = S-adenosyl-L-methionine + phosphate + diphosphate [RHEA:21080]
